A KEGG organism pathway
Organism: Azospirillum argentinense (Prokaryotes > Bacteria > Alphaproteobacteria > Azospirillum)
Genes are placed on KEGG's reference pathway by orthology. The organism may not use every step.

Reaction sequence 1:
1) Propanoyl-CoA => (S)-Methylmalonyl-CoA. ATP + Propanoyl-CoA + HCO3- <=> ADP + Orthophosphate + (S)-Methylmalonyl-CoA (R01859, EC 6.4.1.3). Catalysed by propionyl-CoA carboxylase alpha subunit: accC (D3093_17875); propionyl-CoA carboxylase beta subunit: D3093_17880.
2) (S)-Methylmalonyl-CoA <=> (R)-Methylmalonyl-CoA. (R)-Methylmalonyl-CoA <=> (S)-Methylmalonyl-CoA (R02765, EC 5.1.99.1). Catalysed by methylmalonyl-CoA/ethylmalonyl-CoA epimerase: mce (D3093_01175).
3) (R)-Methylmalonyl-CoA <=> Succinyl-CoA (R00833, EC 5.4.99.2). Catalysed by methylmalonyl-CoA mutase: D3093_17865, D3093_24040, D3093_24045.

Further reactions:
- Propanoyl-CoA <=> Propenoyl-CoA. Electron-transferring flavoprotein + Propanoyl-CoA <=> Reduced electron-transferring flavoprotein + Propenoyl-CoA (R04432, EC 1.3.8.1). Catalysed by butyryl-CoA dehydrogenase: D3093_25830.
- Propenoyl-CoA <=> 3-Hydroxypropionyl-CoA. 3-Hydroxypropionyl-CoA <=> Propenoyl-CoA + H2O (R03045, EC 4.2.1.17). Catalysed by enoyl-CoA hydratase: D3093_09400.
- 3-Oxopropanoate => Acetyl-CoA. 3-Oxopropanoate + CoA + NAD+ <=> Acetyl-CoA + CO2 + NADH + H+ (R00705, EC 1.2.1.18, 1.2.1.27). Catalysed by malonate-semialdehyde dehydrogenase (acetylating) / methylmalonate-semialdehyde dehydrogenase: D3093_25610.
- 3-Oxopropanoate => Acetyl-CoA. 3-Oxopropanoate + CoA + NADP+ <=> Acetyl-CoA + CO2 + NADPH + H+ (R00706, EC 1.2.1.18). Catalysed by malonate-semialdehyde dehydrogenase (acetylating) / methylmalonate-semialdehyde dehydrogenase: D3093_25610.
- Oxaloacetate + Propanoyl-CoA <=> 2-Methylcitrate. 2-Methylcitrate + CoA <=> Propanoyl-CoA + Oxaloacetate + H2O (R00931, EC 2.3.3.5). Catalysed by 2-methylcitrate synthase: D3093_24085.
- 2-Methylcitrate => 2-Methyl-trans-aconitate. 2-Methylcitrate <=> 2-Methyl-trans-aconitate + H2O (R11263, EC 4.2.1.117). Catalysed by 2-methylcitrate dehydratase (2-methyl-trans-aconitate forming): acnD (D3093_24090).
- 2-Methyl-trans-aconitate <=> (Z)-But-2-ene-1,2,3-tricarboxylate (R11264, EC 5.3.3.-). Catalysed by 2-methylaconitate isomerase: prpF (D3093_24095).
- (Z)-But-2-ene-1,2,3-tricarboxylate <=> (2S,3R)-3-Hydroxybutane-1,2,3-tricarboxylate. (2S,3R)-3-Hydroxybutane-1,2,3-tricarboxylate <=> (Z)-But-2-ene-1,2,3-tricarboxylate + H2O (R04425, EC 4.2.1.99). Catalysed by aconitate hydratase 2 / 2-methylisocitrate dehydratase: acnB (D3093_18875).
- Propanoyl-CoA <=> Propionyladenylate. Propionyladenylate + CoA <=> AMP + Propanoyl-CoA (R00926, EC 6.2.1.1, 6.2.1.17). Catalysed by acetyl-CoA synthetase: acs (D3093_10975), D3093_22175, D3093_25775; propionyl-CoA synthetase: D3093_00250.
- Propionyladenylate <=> Propanoate. ATP + Propanoate <=> Diphosphate + Propionyladenylate (R01354, EC 6.2.1.1, 6.2.1.17). Catalysed by acetyl-CoA synthetase: acs, D3093_22175, D3093_25775; propionyl-CoA synthetase: D3093_00250.
- Propanoyl phosphate <=> Propanoyl-CoA. Propanoyl-CoA + Orthophosphate <=> Propanoyl phosphate + CoA (R00921, EC 2.3.1.8). Catalysed by phosphate acetyltransferase: D3093_03685, D3093_29175, D3093_26945, D3093_06590.
- 2-Oxobutanoate <=> Propanoyl-CoA. 2-Oxobutanoate + CoA <=> Propanoyl-CoA + Formate (R06987, EC 2.3.1.54). Catalysed by formate C-acetyltransferase: pflB (D3093_17805), pflB (D3093_29955).
- Enzyme N6-(dihydrolipoyl)lysine => Enzyme N6-(lipoyl)lysine. Enzyme N6-(dihydrolipoyl)lysine + NAD+ <=> Enzyme N6-(lipoyl)lysine + NADH + H+ (R07618, EC 1.8.1.4). Catalysed by dihydrolipoyl dehydrogenase: D3093_07135, lpdA (D3093_16345).
- Propanoate <=> Propanoyl phosphate. ATP + Propanoate <=> ADP + Propanoyl phosphate (R01353, EC 2.7.2.1). Catalysed by acetate kinase: D3093_03680, D3093_06585, D3093_26950.
- Propenoyl-CoA => Propanoyl-CoA. Propanoyl-CoA + NADP+ <=> Propenoyl-CoA + NADPH + H+ (R00919, EC 1.3.1.-). Catalysed by acrylyl-CoA reductase (NADPH): D3093_31605, D3093_04550, D3093_13085.
- 3-Oxopropanoate <=> beta-Alanine. L-Alanine + 3-Oxopropanoate <=> Pyruvate + beta-Alanine (R00907, EC 2.6.1.18). Catalysed by beta-alanine--pyruvate transaminase: D3093_25605.
- beta-Alanine <=> 3-Oxopropanoate. beta-Alanine + 2-Oxoglutarate <=> 3-Oxopropanoate + L-Glutamate (R00908, EC 2.6.1.19). Catalysed by 4-aminobutyrate aminotransferase / (S)-3-amino-2-methylpropionate transaminase / 5-aminovalerate transaminase: gabT (D3093_22025).
- Acetyl-CoA => Malonyl-CoA. ATP + Acetyl-CoA + HCO3- <=> ADP + Orthophosphate + Malonyl-CoA (R00742, EC 6.4.1.2). Catalysed by acetyl-CoA carboxylase, biotin carboxylase subunit: accC (D3093_06090); acetyl-CoA carboxylase carboxyl transferase subunit alpha: D3093_07840; acetyl-CoA carboxylase carboxyl transferase subunit beta: D3093_08440; acetyl-CoA carboxylase biotin carboxyl carrier protein: accB (D3093_06095).
- Malonyl-CoA => Acetyl-CoA. Malonyl-CoA <=> Acetyl-CoA + CO2 (R00233, EC 4.1.1.9). Catalysed by malonyl-CoA decarboxylase: D3093_01040.
- (S)-Methylmalonate semialdehyde => Propanoyl-CoA. (S)-Methylmalonate semialdehyde + CoA + NAD+ <=> Propanoyl-CoA + CO2 + NADH + H+ (R00935, EC 1.2.1.27). Catalysed by malonate-semialdehyde dehydrogenase (acetylating) / methylmalonate-semialdehyde dehydrogenase: D3093_25610.
- Succinate <=> Succinyl-CoA. ATP + Succinate + CoA <=> ADP + Orthophosphate + Succinyl-CoA (R00405, EC 6.2.1.5). Catalysed by succinyl-CoA synthetase alpha subunit: sucD (D3093_01875), sucD (D3093_11480), D3093_29145; succinyl-CoA synthetase beta subunit: D3093_01870, D3093_11485, D3093_29150.
- 2-Hydroxybutanoic acid <=> 2-Oxobutanoate. 2-Hydroxybutanoic acid + NAD+ <=> 2-Oxobutanoate + NADH + H+ (R01000, EC 1.1.1.27). Catalysed by L-lactate dehydrogenase: D3093_09450.
- Glycerone phosphate => Methylglyoxal. Glycerone phosphate <=> Methylglyoxal + Orthophosphate (R01016, EC 4.2.3.3). Catalysed by methylglyoxal synthase: D3093_27985.
- Hydroxyacetone => Propane-1,2-diol. Propane-1,2-diol + NAD+ <=> Hydroxyacetone + NADH + H+ (R10717, EC 1.1.1.6). Catalysed by glycerol dehydrogenase: D3093_01760.
- (S)-Lactaldehyde <=> Methylglyoxal. (S)-Lactaldehyde + NAD+ <=> Methylglyoxal + NADH + H+ (R10715, EC 1.1.1.6). Catalysed by glycerol dehydrogenase: D3093_01760.

Compounds on the reference map, across all species:
Acetyl-CoA; Succinate; Thiamin diphosphate; Malonyl-CoA; Succinyl-CoA; beta-Alanine; Propanoyl-CoA; 2-Oxobutanoate; Glycerone phosphate; Propanoate; (S)-Lactate; 3-Oxopropanoate; (S)-Lactaldehyde; Propanal; Acrylic acid; Methylglyoxal; Propane-1,2-diol; (S)-Methylmalonyl-CoA; Propynoate; Lactoyl-CoA; Propenoyl-CoA; 3-Hydroxypropanoate; (R)-Methylmalonyl-CoA; Methylmalonate; 2-Methylcitrate; beta-Alanyl-CoA; Propanoyl phosphate; (Z)-But-2-ene-1,2,3-tricarboxylate; (2S,3R)-3-Hydroxybutane-1,2,3-tricarboxylate; Hydroxyacetone; 3-Hydroxypropionyl-CoA; Propane-1-ol; Propionyladenylate; 2-Hydroxybutanoic acid; 3-Oxopropionyl-CoA; (S)-Methylmalonate semialdehyde; Enzyme N6-(lipoyl)lysine; Enzyme N6-(dihydrolipoyl)lysine; 2-(alpha-Hydroxypropyl)thiamine diphosphate; Enzyme N6-(S-propyldihydrolipoyl)lysine; 2-Methyl-trans-aconitate

Name of this pathway: Propanoate metabolism - Azospirillum argentinense
KEGG pathway aare00640
Class: Metabolism > Carbohydrate metabolism

Modules complete in this genome:
- Propanoyl-CoA metabolism, propanoyl-CoA => succinyl-CoA (M00741)
- Methylcitrate cycle (M00982)

Related pathways:
- Glycolysis / Gluconeogenesis; Citrate cycle (TCA cycle); Glycine, serine and threonine metabolism; Cysteine and methionine metabolism; Valine, leucine and isoleucine degradation; beta-Alanine metabolism; Pyruvate metabolism; C5-Branched dibasic acid metabolism; Pantothenate and CoA biosynthesis
